Polypeptide chain elongation in Alteromonas portus

Class: Protein biosynthesis. Proteins placed by automatic annotation (unreviewed entries).

Other members. Genes: efp (E5672_00360, A0A4U0ZDQ2)
